Organism: Bacteroides reticulotermitis JCM 10512. Proteins placed by automatic annotation (unreviewed entries).

Sub-pathway: L-serine from 3-phospho-D-glycerate
Step 2 of 3: phosphoserine transaminase (EC 2.6.1.52). Genes: serC (JCM10512_3974, W4UWD9)
  O-phospho-L-serine + 2-oxoglutarate = 3-phosphooxypyruvate + L-glutamate [RHEA:14329]
  4-(phosphooxy)-L-threonine + 2-oxoglutarate = (R)-3-hydroxy-2-oxo-4-phosphooxybutanoate + L-glutamate [RHEA:16573]
Step 3 of 3: phosphoserine phosphatase (EC 3.1.3.3). Genes: JCM10512_2639 (W4USW2)
  O-phospho-D-serine + H2O = D-serine + phosphate [RHEA:24873]
  O-phospho-L-serine + H2O = L-serine + phosphate [RHEA:21208]

Pathway: L-serine biosynthesis (amino-acid biosynthesis) in Bacteroides reticulotermitis JCM 10512.
